EMBL GEMs Bacillus drentensis FJAT 10044: Glycolysis
Organism: Bacillus drentensis FJAT 10044
3 reactions and 2 genes.
The model file names no subsystems; reactions are grouped by the subsystem or pathway that their identifiers have in BiGG, VMH, KEGG or MetaCyc, so a group may be only a fragment of its pathway.

1. Dehydrogluconokinase, EC 2.7.1.13
   ATP + 2 H+ + 2-Dehydro-D-gluconate => ADP + 6-Phospho-2-dehydro-D-gluconate  (cytosol)
   Genes: A6753_RS04290

2. Phosphogluconate 2 dehydrogenase, EC 1.1.1.43
   Nicotinamide adenine dinucleotide phosphate - reduced + 6-Phospho-2-dehydro-D-gluconate <=> 6-Phospho-D-gluconate + 2 H+ + Nicotinamide adenine dinucleotide phosphate  (cytosol)
   Genes: A6753_RS15150

3. GADktpp, EC 1.1.99.3
   Flavin adenine dinucleotide oxidized [cytosol] + D-Gluconate [periplasm] <=> Flavin adenine dinucleotide reduced [cytosol] + 2-Dehydro-D-gluconate [periplasm]

Genes: A6753_RS04290, A6753_RS15150